Organism: Mus musculus
Source: Rat Genome Database disease ontology annotations
Evidence codes: ISO sequence orthology

Genes annotated directly (1):
- Slc4a2 (solute carrier family 4 (anion exchanger), member 2): ISO from OMIM; ISO from ClinVar PMID:25741868

Disease: Autosomal Recessive Osteopetrosis 9
A disease characterized by increased bone density and bone fragility, as well as renal failure. Caused by compound heterozygous mutation in the SLC4A2 gene on chromosome 7q36.
Identifier: DOID:9004633
Synonyms: OPTB9; osteopetrosis, Ikegawa type
Parent terms: is a osteopetrosis
